L-arginine biosynthesis in Caballeronia glathei

Class: Amino-acid biosynthesis. Proteins placed by automatic annotation (unreviewed entries).

Sub-pathway: N(2)-acetyl-L-ornithine from L-glutamate
Step 1 of 4: amino-acid N-acetyltransferase (EC 2.3.1.1). Genes: argA (BG61_07090, A0A069PDB7)
  L-glutamate + acetyl-CoA = N-acetyl-L-glutamate + CoA + H(+) [RHEA:24292]
Step 1 of 4: amino-acid N-acetyltransferase (EC 2.3.1.1); glutamate N-acetyltransferase (EC 2.3.1.35). Genes: argJ (BG61_05390, A0A069PQK5)
  L-glutamate + acetyl-CoA = N-acetyl-L-glutamate + CoA + H(+) [RHEA:24292]
  N(2)-acetyl-L-ornithine + L-glutamate = N-acetyl-L-glutamate + L-ornithine [RHEA:15349]
Step 2 of 4: acetylglutamate kinase (EC 2.7.2.8). Genes: argB (BG61_26375, A0A069PSS8)
  N-acetyl-L-glutamate + ATP = N-acetyl-L-glutamyl 5-phosphate + ADP [RHEA:14629]
Step 3 of 4: N-acetyl-gamma-glutamyl-phosphate reductase (EC 1.2.1.38). Genes: argC (BG61_22045, A0A069PU76), argC (BG61_00110, A0A069Q4C5)
  N-acetyl-L-glutamate 5-semialdehyde + phosphate + NADP(+) = N-acetyl-L-glutamyl 5-phosphate + NADPH + H(+) [RHEA:21588]
Step 4 of 4: acetylornithine transaminase (EC 2.6.1.11). Genes: argD (BG61_11740, A0A069Q3L6)
  N(2)-acetyl-L-ornithine + 2-oxoglutarate = N-acetyl-L-glutamate 5-semialdehyde + L-glutamate [RHEA:18049]

Sub-pathway: carbamoyl phosphate from bicarbonate
Step 1 of 1: carbamoyl-phosphate synthase (glutamine-hydrolyzing) (EC 6.3.5.5). Genes: carA (BG61_02355, A0A069PTE5)
  hydrogencarbonate + L-glutamine + 2 ATP + H2O = carbamoyl phosphate + L-glutamate + 2 ADP + phosphate + 2 H(+) [RHEA:18633]
  L-glutamine + H2O = L-glutamate + NH4(+) [RHEA:15889]
Step 1 of 1: carbamoyl-phosphate synthase (glutamine-hydrolyzing) (EC 6.3.5.5); carbamoyl-phosphate synthase (ammonia) (EC 6.3.4.16). Genes: carB (BG61_02360, A0A069PRA8)
  hydrogencarbonate + L-glutamine + 2 ATP + H2O = carbamoyl phosphate + L-glutamate + 2 ADP + phosphate + 2 H(+) [RHEA:18633]
  hydrogencarbonate + NH4(+) + 2 ATP = carbamoyl phosphate + 2 ADP + phosphate + 2 H(+) [RHEA:18029]

Sub-pathway: L-arginine from L-ornithine and carbamoyl phosphate
Step 1 of 3: ornithine carbamoyltransferase (EC 2.1.3.3). Genes: BG61_00205 (A0A069PXQ7)
  carbamoyl phosphate + L-ornithine = L-citrulline + phosphate + H(+) [RHEA:19513]
Step 2 of 3: argininosuccinate synthase (EC 6.3.4.5). Genes: argG (BG61_17370, A0A069PLA9)
  L-citrulline + L-aspartate + ATP = 2-(N(omega)-L-arginino)succinate + AMP + diphosphate + H(+) [RHEA:10932]
Step 3 of 3: argininosuccinate lyase (EC 4.3.2.1). Genes: argH (BG61_09560, A0A069PPG1), argH (BG61_12020, A0A069PX47)
  2-(N(omega)-L-arginino)succinate = fumarate + L-arginine [RHEA:24020]
